# Cortisol synthesis and secretion - Peromyscus maniculatus bairdii (prairie deer mouse)
KEGG pathway pmav04927
Organism: Peromyscus maniculatus bairdii (prairie deer mouse) (Eukaryotes > Animals > Mammals > Rodents)
Genes are placed on KEGG's reference pathway by orthology. The organism may not use every step.
Only part of this genome's gene assignments is listed here.
Class: Organismal Systems > Endocrine system

Cortisol is the main endogenous glucocorticoid, which affects a plethora of physiological functions, e.g., lipid and glucose metabolism, metabolic homeostasis and adaptation to stress. Cortisol production is primarily regulated by corticotropin (ACTH) in zona fasciculata. The stimulatory effect of ACTH on cortisol synthesis depends on cAMP dependent signaling, but also involves membrane depolarization and increased cytosolic Ca2+. Each of cAMP and Ca2+ induces the expression of StAR, stimulating intramitochondrial cholesterol transfer, as well as the steroidogenic enzymes in the pathway from cholesterol to cortisol (e.g., CHE, CYP17A1, CYP11B1).

Interactions and regulation (reference wiring, genes placed by orthology):
Key: -> activation, -| inhibition, => induced expression, =| repressed expression, --- binding, -+- dissociation, ..> indirect effect, -/- lost interaction, ... state change.
Agt -> Agtr1/102915006 [AGTR1]
Agtr1/102915006 [AGTR1] -> Gnaq/Gna11
Gnaq/Gna11 -> Plcb3 group (Plcb3, Plcb2, Plcb4, Plcb1)
Gnaq/Gna11 -| Kcnk2 (indirect effect)
Plcb3 group -> D-myo-Inositol 1,4,5-trisphosphate
D-myo-Inositol 1,4,5-trisphosphate -> Itpr1/Itpr2
Kcnk2 -> Cacna1g/Cacna1h/Cacna1i (indirect effect)
Adcy1 group (Adcy1, Adcy2, Adcy3, Adcy4, Adcy5, Adcy6, Adcy7, Adcy8, Adcy9) -> 3',5'-Cyclic AMP
3',5'-Cyclic AMP -> Prkaca/Prkacb
Prkaca/Prkacb -| Kcnk2
Prkaca/Prkacb -> Nr5a1; Nr4a1; Sp1; Pbx1; Creb1 group (Creb1, Atf2, Atf4, Creb3l2, Creb3l1, Creb3, Creb3l3, Creb3l4, Creb5, Atf6b)
Nr5a1 => 102924048 [CYP11B1]; Star; Nceh1
Creb1 group => Star; 102924048 [CYP11B1]; Nceh1
Pbx1 => 102924048 [CYP11B1]; Star; Nceh1
Sp1 => 102924048 [CYP11B1]; Star; Nceh1
Nr4a1 => 102924048 [CYP11B1]; Star; Nceh1
Nr0b1 -| Nr5a1
Calcium cation -| Kcnk2

Genes:
102924048: steroid 11beta-monooxygenase [K00497; EC 1.14.15.4]
Cyp11a1 (102905324): cholesterol monooxygenase (side-chain-cleaving) [K00498; EC 1.14.15.6]
Cyp21a2 (102917617): steroid 21-monooxygenase [K00513; EC 1.14.14.16]
Agtr1 (102911541): angiotensin II receptor type 1 [K04166]
102915006: angiotensin II receptor type 1 [K04166]
Prkaca (102906259): (RefSeq) cAMP-dependent protein kinase catalytic subunit alpha isoform X1 [K04345; EC 2.7.11.11]
Prkacb (102911827): (RefSeq) cAMP-dependent protein kinase catalytic subunit beta isoform X1 [K04345; EC 2.7.11.11]
Atf4 (102903203): cyclic AMP-dependent transcription factor ATF-4 [K04374]
Atf2 (102910820): cyclic AMP-dependent transcription factor ATF-2 [K04450]
Nr4a1 (102925902): nuclear receptor subfamily 4 group A member 1 [K04465]
Gnaq (102910077): guanine nucleotide-binding protein G(q) subunit alpha [K04634]
Gna11 (143270227): guanine nucleotide-binding protein subunit alpha-11 [K04635]
Sp1 (102911933): transcription factor Sp1 [K04684]
Cacna1c (102912159): voltage-dependent calcium channel L type alpha-1C [K04850]
Cacna1d (102927026): voltage-dependent calcium channel L type alpha-1D [K04851]
Cacna1f (102915537): voltage-dependent calcium channel L type alpha-1F [K04853]
Cacna1g (102918119): voltage-dependent calcium channel T type alpha-1G [K04854]
Cacna1h (102915258): voltage-dependent calcium channel T type alpha-1H [K04855]
Cacna1i (102903807): voltage-dependent calcium channel T type alpha-1I [K04856]
Cacna1s (102910259): voltage-dependent calcium channel L type alpha-1S [K04857]
Kcna4 (102927292): potassium voltage-gated channel Shaker-related subfamily A member 4 [K04877]
Kcnk2 (102903154): potassium channel subfamily K member 2 [K04913]
Kcnk3 (102908725): potassium channel subfamily K member 3 [K04914]
Itpr1 (102906226): inositol 1,4,5-triphosphate receptor type 1 [K04958]
Itpr2 (102915286): inositol 1,4,5-triphosphate receptor type 2 [K04959]
Pomc (102928137): proopiomelanocortin [K05228]
Plcb3 (102908345): phosphatidylinositol phospholipase C, beta [K05858; EC 3.1.4.11]
Plcb2 (102920318): phosphatidylinositol phospholipase C, beta [K05858; EC 3.1.4.11]
Plcb4 (102921461): phosphatidylinositol phospholipase C, beta [K05858; EC 3.1.4.11]
Plcb1 (102921769): phosphatidylinositol phospholipase C, beta [K05858; EC 3.1.4.11]
Creb1 (102909153): cyclic AMP-responsive element-binding protein 1 [K05870]
Adcy1 (102907490): adenylate cyclase 1 [K08041; EC 4.6.1.1]
Adcy2 (102910192): adenylate cyclase 2 [K08042; EC 4.6.1.1]
Adcy3 (102929035): adenylate cyclase 3 [K08043; EC 4.6.1.1]
Adcy4 (102916432): adenylate cyclase 4 [K08044; EC 4.6.1.1]
Adcy5 (102925762): adenylate cyclase 5 [K08045; EC 4.6.1.1]
Adcy6 (102911359): adenylate cyclase 6 [K08046; EC 4.6.1.1]
Adcy7 (102912717): adenylate cyclase 7 [K08047; EC 4.6.1.1]
Adcy8 (102916089): adenylate cyclase 8 [K08048; EC 4.6.1.1]
Adcy9 (102903436): adenylate cyclase 9 [K08049; EC 4.6.1.1]
Nr5a1 (102924276): steroidogenic factor 1 [K08560]
Nr0b1 (102920449): nuclear receptor subfamily 0 group B member 1 [K08562]
Creb5 (102923834): cyclic AMP-responsive element-binding protein 5 [K09047]
Creb3l2 (102916492): cyclic AMP-responsive element-binding protein 3 [K09048]
Creb3l1 (102917159): cyclic AMP-responsive element-binding protein 3 [K09048]
Creb3 (102918401): cyclic AMP-responsive element-binding protein 3 [K09048]
Creb3l3 (102919478): cyclic AMP-responsive element-binding protein 3 [K09048]
Creb3l4 (102925975): cyclic AMP-responsive element-binding protein 3 [K09048]
Atf6b (102908850): cyclic AMP-dependent transcription factor ATF-6 beta [K09049]
Pbx1 (102907046): pre-B-cell leukemia transcription factor 1 [K09355]
Agt (102926969): angiotensinogen [K09821]
Scarb1 (102921078): scavenger receptor class B, member 1 [K13885]
Nceh1 (102902846): neutral cholesterol ester hydrolase 1 [K14349; EC 3.1.1.-]
143266687: calcium release-activated calcium channel protein 1 [K16056]
Star (102923328): steroidogenic acute regulatory protein, mitochondrial [K16931]
Pde8a (102908273): high affinity cAMP-specific and IBMX-insensitive 3',5'-cyclic phosphodiesterase 8 [K18437; EC 3.1.4.53]
Pde8b (102912264): high affinity cAMP-specific and IBMX-insensitive 3',5'-cyclic phosphodiesterase 8 [K18437; EC 3.1.4.53]
